Organism: Streptomyces mexicanus. Proteins placed by automatic annotation (unreviewed entries).

Sub-pathway: acetoacetate and fumarate from L-phenylalanine
Step 4 of 6: homogentisate 1,2-dioxygenase (EC 1.13.11.5). Genes: hmgA (H1R13_17075, A0A7X1I193)
  homogentisate + O2 = 4-maleylacetoacetate + H(+) [RHEA:15449]

Not placed at a step:
Other members. Genes: fahA (H1R13_03010, A0A7X1LQ12)

Pathway: L-phenylalanine degradation (amino-acid degradation) in Streptomyces mexicanus.
